Organism: Paenibacillus herberti. Proteins placed by automatic annotation (unreviewed entries).

Sub-pathway: 7,8-dihydroneopterin triphosphate from GTP
Step 1 of 1: GTP cyclohydrolase I (EC 3.5.4.16). Genes: folE (CGZ75_13640, A0A229NVY5)
  GTP + H2O = 7,8-dihydroneopterin 3'-triphosphate + formate + H(+) [RHEA:17473]

Pathway: 7,8-dihydroneopterin triphosphate biosynthesis (cofactor biosynthesis) in Paenibacillus herberti.
